A KEGG organism pathway
Organism: Rhinolophus hipposideros (lesser horseshoe bat) (Eukaryotes > Animals > Mammals > Chiroptera)
The steps and any description are KEGG's general ones. This genome's genes are matched to them by orthology.
Only part of this genome's gene assignments is listed here.

[Interactions and regulation (reference wiring, genes placed by orthology)]
  ATP6V1B1 group (ATP6V1B1, ATP6V1B2, ATP6V1C2, ATP6V1C1, ATP6V1D, ATP6V1E1, ATP6V1E2, ATP6V1G3, ATP6V1G2, ATP6V1G1, ATP6V0E1, ATP6V0E2, ATP6V0A1, ATP6V0A2, ATP6V0A4, TCIRG1, ATP6V1H, ATP6V0B, LOC308494973, LOC308506635) activates H+ by phosphorylation.
  ERO1A activates PDIA4.
  LOC308490892/LOC308490893 activates ADCY3.
  KCNQ1 activates Potassium cation by phosphorylation.
  KCNQ1 activates PRKACB/PRKACA and ADCY3 by phosphorylation via 3',5'-Cyclic AMP.
  PRKACB/PRKACA activates ADCY3 by phosphorylation via 3',5'-Cyclic AMP.
  PRKACB/PRKACA activates CFTR by phosphorylation.
  CFTR activates Cl- by phosphorylation.
  PRKCA activates PLCG1/PLCG2 by phosphorylation via Diacylglycerol.

[Genes]
  PLCG1 (308490903): phosphatidylinositol phospholipase C, gamma-1 [K01116; EC 3.1.4.11]
  ATP6V1H (308506940): V-type H+-transporting ATPase subunit H [K02144]
  ATP6V1B1 (308505580): V-type H+-transporting ATPase subunit B [K02147]
  ATP6V1B2 (308509102): V-type H+-transporting ATPase subunit B [K02147]
  ATP6V1C2 (308506271): V-type H+-transporting ATPase subunit C [K02148]
  ATP6V1C1 (308506608): V-type H+-transporting ATPase subunit C [K02148]
  ATP6V1D (308498199): V-type H+-transporting ATPase subunit D [K02149]
  ATP6V1E1 (308502118): V-type H+-transporting ATPase subunit E [K02150]
  ATP6V1E2 (308505672): V-type H+-transporting ATPase subunit E [K02150]
  ATP6V1G3 (308493255): V-type H+-transporting ATPase subunit G [K02152]
  LOC308494973 (308494973): V-type H+-transporting ATPase subunit G [K02152]
  ATP6V1G2 (308495099): V-type H+-transporting ATPase subunit G [K02152]
  ATP6V1G1 (308504536): V-type H+-transporting ATPase subunit G [K02152]
  LOC308506635 (308506635): V-type H+-transporting ATPase subunit G [K02152]
  ATP6V0E1 (308491772): V-type H+-transporting ATPase subunit e [K02153]
  ATP6V0E2 (308492999): V-type H+-transporting ATPase subunit e [K02153]
  ATP6V0A1 (308488916): V-type H+-transporting ATPase subunit a [K02154]
  ATP6V0A2 (308492369): V-type H+-transporting ATPase subunit a [K02154]
  ATP6V0A4 (308492812): V-type H+-transporting ATPase subunit a [K02154]
  TCIRG1 (308503143): V-type H+-transporting ATPase subunit a [K02154]
  PRKCA (308488212): classical protein kinase C alpha type [K02677; EC 2.7.11.13]
  ATP6V0B (308501443): V-type H+-transporting ATPase 21kDa proteolipid subunit [K03661]
  PRKACB (308500581): protein kinase A [K04345; EC 2.7.11.11]
  PRKACA (308509116): protein kinase A [K04345; EC 2.7.11.11]
  LOC308490892 (308490892): guanine nucleotide-binding protein G(s) subunit alpha [K04632]
  LOC308490893 (308490893): guanine nucleotide-binding protein G(s) subunit alpha [K04632]
  KCNQ1 (308503542): potassium voltage-gated channel KQT-like subfamily member 1 [K04926]
  CFTR (308493089): cystic fibrosis transmembrane conductance regulator [K05031; EC 5.6.1.6]
  PLCG2 (308489768): phosphatidylinositol phospholipase C, gamma-2 [K05859; EC 3.1.4.11]
  TJP2 (308504860): tight junction protein 2 [K06098]
  ADCY3 (308506087): adenylate cyclase 3 [K08043; EC 4.6.1.1]
  SEC61B (308504817): protein transport protein SEC61 subunit beta [K09481]
  PDIA4 (308492802): protein disulfide-isomerase A4 [K09582; EC 5.3.4.1]
  KDELR1 (308490318): ER lumen protein retaining receptor [K10949]
  KDELR2 (308491414): ER lumen protein retaining receptor [K10949]
  KDELR3 (308502507): ER lumen protein retaining receptor [K10949]
  ERO1A (308497312): ERO1-like protein alpha [K10950; EC 1.8.4.-]

Name of this pathway: Vibrio cholerae infection - Rhinolophus hipposideros (lesser horseshoe bat)
KEGG pathway rhii05110
Class: Human Diseases > Infectious disease: bacterial
